# Vesicle trafficking > Golgi-ER retrograde trafficking > vesicle tethering > COG tethering complex

Organism: Cardamine hirsuta
Source: MapMan bin assignment (PLAZA 5.0)

Vesicle trafficking > Golgi-ER retrograde trafficking > vesicle tethering > COG tethering complex > component COG1 (1):
CARHR197010

Vesicle trafficking > Golgi-ER retrograde trafficking > vesicle tethering > COG tethering complex > component COG2 (1):
- CARHR232260

Vesicle trafficking > Golgi-ER retrograde trafficking > vesicle tethering > COG tethering complex > component COG3 (1):
- CARHR066480

Vesicle trafficking > Golgi-ER retrograde trafficking > vesicle tethering > COG tethering complex > component COG4 (1):
- CARHR250280

Vesicle trafficking > Golgi-ER retrograde trafficking > vesicle tethering > COG tethering complex > component COG5 (1):
- CARHR060570

Vesicle trafficking > Golgi-ER retrograde trafficking > vesicle tethering > COG tethering complex > component COG6 (1):
CARHR031080

Vesicle trafficking > Golgi-ER retrograde trafficking > vesicle tethering > COG tethering complex > component COG7 (2):
CARHR150020 CARHR264160

Vesicle trafficking > Golgi-ER retrograde trafficking > vesicle tethering > COG tethering complex > component COG8 (1):
CARHR201150

Identifier: 22.2.3.1
Parent bin: Vesicle trafficking > Golgi-ER retrograde trafficking > vesicle tethering
Child terms with annotated genes: Vesicle trafficking > Golgi-ER retrograde trafficking > vesicle tethering > COG tethering complex > component COG1 (1); Vesicle trafficking > Golgi-ER retrograde trafficking > vesicle tethering > COG tethering complex > component COG2 (1); Vesicle trafficking > Golgi-ER retrograde trafficking > vesicle tethering > COG tethering complex > component COG3 (1); Vesicle trafficking > Golgi-ER retrograde trafficking > vesicle tethering > COG tethering complex > component COG4 (1); Vesicle trafficking > Golgi-ER retrograde trafficking > vesicle tethering > COG tethering complex > component COG5 (1); Vesicle trafficking > Golgi-ER retrograde trafficking > vesicle tethering > COG tethering complex > component COG6 (1); Vesicle trafficking > Golgi-ER retrograde trafficking > vesicle tethering > COG tethering complex > component COG7 (2); Vesicle trafficking > Golgi-ER retrograde trafficking > vesicle tethering > COG tethering complex > component COG8 (1)
